Peptidoglycan biosynthesis in Pandoraea nosoerga

Class: Cell wall biogenesis. Proteins placed by automatic annotation (unreviewed entries).

Member: D-alanine--D-alanine ligase (EC 6.3.2.4). Genes: ddl (PNO31109_03988, A0A5E4XNY0)
  2 D-alanine + ATP = D-alanyl-D-alanine + ADP + phosphate + H(+) [RHEA:11224]
Member: UDP-N-acetylmuramate dehydrogenase (EC 1.3.1.98). Genes: murB (PNO31109_03457, A0A5E4WX99)
  UDP-N-acetyl-alpha-D-muramate + NADP(+) = UDP-N-acetyl-3-O-(1-carboxyvinyl)-alpha-D-glucosamine + NADPH + H(+) [RHEA:12248]
Member: glutamate racemase (EC 5.1.1.3). Genes: murI (PNO31109_03900, A0A5E4XIM8)
  L-glutamate = D-glutamate [RHEA:12813]
Member: UDP-N-acetylmuramoyl-L-alanine--D-glutamate ligase (EC 6.3.2.9). Genes: murD (PNO31109_03992, A0A5E4XMZ4)
  UDP-N-acetyl-alpha-D-muramoyl-L-alanine + D-glutamate + ATP = UDP-N-acetyl-alpha-D-muramoyl-L-alanyl-D-glutamate + ADP + phosphate + H(+) [RHEA:16429]
Member: UDP-N-acetylglucosamine 1-carboxyvinyltransferase (EC 2.5.1.7). Genes: murA (PNO31109_02761, A0A5E4VQY6)
  phosphoenolpyruvate + UDP-N-acetyl-alpha-D-glucosamine = UDP-N-acetyl-3-O-(1-carboxyvinyl)-alpha-D-glucosamine + phosphate [RHEA:18681]
Member: UDP-N-acetylmuramate--L-alanine ligase (EC 6.3.2.8). Genes: murC (PNO31109_03989, A0A5E4XMN4)
  UDP-N-acetyl-alpha-D-muramate + L-alanine + ATP = UDP-N-acetyl-alpha-D-muramoyl-L-alanine + ADP + phosphate + H(+) [RHEA:23372]
Member: UDP-N-acetylmuramoyl-L-alanyl-D-glutamate--2,6-diaminopimelate ligase (EC 6.3.2.13). Genes: murE (PNO31109_03995, A0A5E4XPB8)
  UDP-N-acetyl-alpha-D-muramoyl-L-alanyl-D-glutamate + meso-2,6-diaminopimelate + ATP = UDP-N-acetyl-alpha-D-muramoyl-L-alanyl-gamma-D-glutamyl-meso-2,6-diaminopimelate + ADP + phosphate + H(+) [RHEA:23676]
Member: peptidoglycan glycosyltransferase (EC 2.4.99.28). Genes: PNO31109_00158 (A0A5E4RG00), mtgA (PNO31109_01344, A0A5E4TD21), mrdB (PNO31109_01881, A0A5E4UC56), PNO31109_02015 (A0A5E4UL23), mrcA_2 (PNO31109_02485, A0A5E4VAM8), PNO31109_02728 (A0A5E4VP12), ftsW (PNO31109_03991, A0A5E4XMX6)
  [GlcNAc-(1->4)-Mur2Ac(oyl-L-Ala-gamma-D-Glu-L-Lys-D-Ala-D-Ala)](n)-di-trans,octa-cis-undecaprenyl diphosphate + beta-D-GlcNAc-(1->4)-Mur2Ac(oyl-L-Ala-gamma-D-Glu-L-Lys-D-Ala-D-Ala)-di-trans,octa-cis-undecaprenyl diphosphate = [GlcNAc-(1->4)-Mur2Ac(oyl-L-Ala-gamma-D-Glu-L-Lys-D-Ala-D-Ala)](n+1)-di-trans,octa-cis-undecaprenyl diphosphate + di-trans,octa-cis-undecaprenyl diphosphate + H(+) [RHEA:23708]
Member: UDP-N-acetylmuramoyl-tripeptide--D-alanyl-D-alanine ligase (EC 6.3.2.10). Genes: murF (PNO31109_03994, A0A5E4XP19)
  D-alanyl-D-alanine + UDP-N-acetyl-alpha-D-muramoyl-L-alanyl-gamma-D-glutamyl-meso-2,6-diaminopimelate + ATP = UDP-N-acetyl-alpha-D-muramoyl-L-alanyl-gamma-D-glutamyl-meso-2,6-diaminopimeloyl-D-alanyl-D-alanine + ADP + phosphate + H(+) [RHEA:28374]
Member: phospho-N-acetylmuramoyl-pentapeptide-transferase (EC 2.7.8.13). Genes: mraY (PNO31109_03993, A0A5E4XNJ1)
  UDP-N-acetyl-alpha-D-muramoyl-L-alanyl-gamma-D-glutamyl-meso-2,6-diaminopimeloyl-D-alanyl-D-alanine + di-trans,octa-cis-undecaprenyl phosphate = di-trans,octa-cis-undecaprenyl diphospho-N-acetyl-alpha-D-muramoyl-L-alanyl-D-glutamyl-meso-2,6-diaminopimeloyl-D-alanyl-D-alanine + UMP [RHEA:28386]
Member: undecaprenyldiphospho-muramoylpentapeptide beta-N-acetylglucosaminyltransferase (EC 2.4.1.227). Genes: murG (PNO31109_03990, A0A5E4XNU1)
  di-trans,octa-cis-undecaprenyl diphospho-N-acetyl-alpha-D-muramoyl-L-alanyl-D-glutamyl-meso-2,6-diaminopimeloyl-D-alanyl-D-alanine + UDP-N-acetyl-alpha-D-glucosamine = di-trans,octa-cis-undecaprenyl diphospho-[N-acetyl-alpha-D-glucosaminyl-(1->4)]-N-acetyl-alpha-D-muramoyl-L-alanyl-D-glutamyl-meso-2,6-diaminopimeloyl-D-alanyl-D-alanine + UDP + H(+) [RHEA:31227]
Other members. Genes: dacC_1 (PNO31109_00376, A0A5E4RXM5), ftsI (PNO31109_01809, A0A5E4U7Z3), murJ (PNO31109_03463, A0A5E4WS95), ftsI (PNO31109_03996, A0A5E4XP29)
